# Sesquiterpenoid and triterpenoid biosynthesis - Methylocystis echinoides
KEGG pathway meci00909
Organism: Methylocystis echinoides (Prokaryotes > Bacteria > Alphaproteobacteria > Methylocystis)
The steps and any description are KEGG's general ones. This genome's genes are matched to them by orthology.
Only part of this genome's gene assignments is listed here.
Class: Metabolism > Metabolism of terpenoids and polyketides

Sesquiterpenoids (C15 terpenoids) are a group of terpenoids consisting of three isoprene units. They are derive from farnesyl diphosphate (FPP) and can be cyclized to produce various skeletal structures. Sesquiterpenoid biosynthesis begins with the loss of diphosphate from FPP under the action of sesquiterpene synthesis enzymes, generating an allylic cation that is highly susceptible to intramolecular attacks. Cyclization of the farnesyl cation may take place onto either of the remaining double bonds with the result that 6-, 10-, or 11-membered rings may be formed. Many sesquiterpenoids have been isolated from plants, fungi, marine organisms, and Streptomyces species. This map shows a few examples of acyclic and cyclic sesquiterpenoids.

Reactions
- Squalene <=> Diploptene (R07322, EC 5.4.99.17). Catalysed by squalene-hopene/tetraprenyl-beta-curcumene cyclase: shc (RVU70_11995).
- Squalene => Diplopterol. Squalene + H2O <=> Diplopterol (R07323, EC 4.2.1.129). Catalysed by squalene-hopene/tetraprenyl-beta-curcumene cyclase: shc.
